Peroxisome - Gryllotalpicola protaetiae
KEGG pathway gry04146
Organism: Gryllotalpicola protaetiae (Prokaryotes > Bacteria > Actinomycetota > Gryllotalpicola)
Derived from the reference map by orthology, which does not show that the pathway is active here.
Only part of this genome's gene assignments is listed here.
Class: Cellular Processes > Transport and catabolism

[Genes]
  D7I44_15970: superoxide dismutase [K04564; EC 1.15.1.1]
